# Protein homeostasis > protein quality control > ER Quality Control (ERQC) machinery > BiP chaperone system > ERdj3B-BiP-SDF2 chaperone complex > component SDF2

Organism: Sorghum bicolor
Source: MapMan bin assignment (PLAZA 5.0)

Genes assigned to this bin (2):
- LOC8077843 (stromal cell-derived factor 2-like protein)
- LOC8070012 (stromal cell-derived factor 2-like protein)

Identifier: 19.1.1.2.1.3
Parent bin: Protein homeostasis > protein quality control > ER Quality Control (ERQC) machinery > BiP chaperone system > ERdj3B-BiP-SDF2 chaperone complex
